Lipid metabolism > fatty acid biosynthesis
Cardamine hirsuta, MapMan bin assignment (PLAZA 5.0)

Identifier: 5.1
Parent bin: Lipid metabolism
Child terms with annotated genes: Lipid metabolism > fatty acid biosynthesis > citrate shuttle (18); Lipid metabolism > fatty acid biosynthesis > acetyl-CoA generation (12); Lipid metabolism > fatty acid biosynthesis > acetyl-CoA carboxylation (9); Lipid metabolism > fatty acid biosynthesis > plastidial fatty acid synthase (ptFAS) system (18); Lipid metabolism > fatty acid biosynthesis > mitochondrial fatty acid synthase (mtFAS) system (11); Lipid metabolism > fatty acid biosynthesis > endoplasmic reticulum-localized fatty acid elongase (FAE) system (32); Lipid metabolism > fatty acid biosynthesis > fatty acid desaturation (23)

Lipid metabolism > fatty acid biosynthesis > citrate shuttle (18):
CARHR003750 CARHR009400 CARHR010850 CARHR051820 CARHR074690 CARHR081180 CARHR104820 CARHR110330 CARHR180350 CARHR182040 CARHR187550 CARHR192740 CARHR193140 CARHR201550 CARHR229220 CARHR253500 CARHR253530 CARHR270470

Lipid metabolism > fatty acid biosynthesis > acetyl-CoA generation (12):
- CARHR001370
- CARHR029290
- CARHR031890
- CARHR033860
- CARHR092220
- CARHR098900
- CARHR128690
- CARHR146820
- CARHR216250
- CARHR222520
- CARHR253140
- CARHR265910

Lipid metabolism > fatty acid biosynthesis > acetyl-CoA carboxylation (9):
CARHR034860, CARHR034880, CARHR042790, CARHR090780, CARHR103920, CARHR132610, CARHR166280, CARHR196870, CARHR197780

Lipid metabolism > fatty acid biosynthesis > plastidial fatty acid synthase (ptFAS) system (18):
- CARHR019860
- CARHR026740
- CARHR049250
- CARHR055730
- CARHR068280
- CARHR079340
- CARHR099770
- CARHR101420
- CARHR103610
- CARHR113420
- CARHR113430
- CARHR175510
- CARHR185800
- CARHR203130
- CARHR218240
- CARHR218420
- CARHR220060
- CARHR232450

Lipid metabolism > fatty acid biosynthesis > mitochondrial fatty acid synthase (mtFAS) system (11):
- CARHR056940
- CARHR056950
- CARHR056960
- CARHR091330
- CARHR102430
- CARHR123500
- CARHR139840
- CARHR145210
- CARHR149900
- CARHR173690
- CARHR274000

Lipid metabolism > fatty acid biosynthesis > endoplasmic reticulum-localized fatty acid elongase (FAE) system (32):
CARHR105550, CARHR007510, CARHR142090, CARHR003550, CARHR165370, CARHR026010, CARHR242910, CARHR115080, CARHR202810, CARHR081000, CARHR020020, CARHR026660, CARHR121740, CARHR242900, CARHR219750, CARHR242540, CARHR064470, CARHR001340, CARHR118530, CARHR061310, CARHR068310, CARHR080980, CARHR179720, CARHR182650, CARHR231900,
CARHR208740, CARHR245190, CARHR106510, CARHR007500, CARHR161920, CARHR099840, CARHR242890

Lipid metabolism > fatty acid biosynthesis > fatty acid desaturation (23):
CARHR005600 CARHR005610 CARHR005980 CARHR025580 CARHR035470 CARHR049940 CARHR076630 CARHR085740 CARHR086680 CARHR090940 CARHR090980 CARHR105870 CARHR123220 CARHR124990 CARHR126610 CARHR138900 CARHR142000 CARHR182930 CARHR195400 CARHR197070 CARHR197080 CARHR234700 CARHR238850
